One subsystem of Gut microbiome atlas model msp_0705, a genome-scale metabolic model of unclassified Lachnoclostridium (metagenomic species pangenome msp_0705): 4 reactions.
The model file names no subsystems; reactions are grouped by the subsystem or pathway that their identifiers have in BiGG, VMH, KEGG or MetaCyc, so a group may be only a fragment of its pathway.

1. D-Fructose 1-phosphate D-glyceraldehyde-3-phosphate-lyase, EC 4.1.2.13
   D-fructose-1-phosphate → Glycerone-phosphate + D-Glyceraldehyde  (cytosol)

2. Protein-N(pai)-phosphohistidine:sugar N(pai)-phosphotransferase, EC 2.7.1.69
   H+ + D-Mannose + Protein N-pros-phosphohistidine → D-mannose-6-phosphate + Protein histidine  (cytosol)

3. D-Mannose 6-phosphate 1,6-phosphomutase, EC 5.4.2.8
   D-mannose-6-phosphate ⇌ D-Mannose1-phosphate  (cytosol)

4. GTP:alpha-D-mannose-1-phosphate guanylyltransferase, EC 2.7.7.13
   GTP + D-Mannose1-phosphate ⇌ PPi + GDP-mannose  (cytosol)

Subsystem: Fructose and mannose metabolism